# RNA biosynthesis > transcriptional regulation > C2C2 transcription factor superfamily > transcription factor (BBX-CO)

Organism: Aegilops tauschii
Source: MapMan bin assignment (PLAZA 5.0)

Genes assigned to this bin (14):
- AET2Gv20239500
- AET2Gv20794300
- AET4Gv20437700
- AET6Gv20305800
- AET6Gv20388100
- AET6Gv20580900
- AET6Gv20721800
- AET6Gv20726800
- AET6Gv20735000
- AET7Gv20520900
- AET7Gv20547200
- AET7Gv20645600
- AET7Gv20782600
- AET7Gv21020300

Identifier: 15.5.1.2
Parent bin: RNA biosynthesis > transcriptional regulation > C2C2 transcription factor superfamily
